A KEGG organism pathway
Organism: Streptomyces hundungensis (Prokaryotes > Bacteria > Actinomycetota > Streptomyces)
Projected from a reference pathway through KEGG orthologs, so not all of it need apply to this organism.

## Reactions
  Penicillin => 6-Aminopenicillanate. Penicillin + H2O <=> Carboxylate + 6-Aminopenicillanate (R02170, EC 3.5.1.11). Catalysed by penicillin G amidase: quiP (DWB77_04478).
  Penicillin => Penicilloic acid. Penicillin + H2O <=> Penicilloic acid (R06363, EC 3.5.2.6). Catalysed by beta-lactamase class A: blaB (DWB77_04548), bla (DWB77_06751).

Name of this pathway: Penicillin and cephalosporin biosynthesis - Streptomyces hundungensis
KEGG pathway shun00311
Class: Metabolism > Biosynthesis of other secondary metabolites
